cytokinins 9-N-glucoside biosynthesis

Organism: Sorghum bicolor
Source: SorghumBicolorCyc table of 20230103 (computationally predicted pathway/genome database)

Reactions in order:
1. UDP-α-D-glucose + cis-zeatin => H+ + cis-zeatin-9-N-glucoside + UDP (EC 2.4.1; RXN-4734)
   enzyme: cis-zeatin UDP glycosyltransferase, encoded by Sobic.002G085400
2. UDP-α-D-glucose + kinetin => H+ + kinetin-9-N-glucoside + UDP (EC 2.4.1; RXN-4732)
   enzyme: kinetin UDP glycosyltransferase, encoded by Sobic.002G085400
3. UDP-α-D-glucose + benzyladenine => H+ + benzyladenine-9-N-glucoside + UDP (EC 2.4.1; RXN-4730)
   enzyme: benzyladenine UDP glycosyltransferase, encoded by Sobic.002G085400
4. UDP-α-D-glucose + N6-dimethylallyladenine => H+ + isopentenyladenine-9-N-glucoside + UDP (EC 2.4.1; RXN-4728)
   enzyme: isopentenyladenine UDP glycosyltransferase, encoded by Sobic.002G085400
5. UDP-α-D-glucose + dihydrozeatin => H+ + dihydrozeatin-9-N-glucoside + UDP (EC 2.4.1; RXN-4725)
   enzyme: dihydrozeatin UDP glycosyltransferase, encoded by Sobic.002G085400
6. UDP-α-D-glucose + trans-zeatin => H+ + trans-zeatin-9-N-glucoside + UDP (EC 2.4.1; RXN-4722)
   enzyme: trans-zeatin UDP glycosyltransferase, encoded by Sobic.002G085400

Genes (1): Sobic.002G085400

Identifier: PWY-2901
Pathway class: Cytokinin Biosynthesis; Metabolic Clusters
Evidence in the reference record: experimental
References: PMID 15342621

Summary (from the reference record of this pathway):
Several types of cytokinins conjugation exist which render cytokinins inactive. When plants are subjected to high levels of cytokinin application, high levels of N-glucosides are detected. In contrast to the O-glucosides, the 7-N- and 9-N-glucosides are resistant to glucosidases, and this feature, together with their accimilation in the plant, has led to the suggestion that N-glucosylation is involved in detoxification [PMID 15342621].
